Lipid IV(A) biosynthesis in Caballeronia temeraria

Class: Glycolipid biosynthesis. Proteins placed by automatic annotation (unreviewed entries).

Sub-pathway: lipid IV(A) from (3R)-3-hydroxytetradecanoyl-[acyl-carrier-protein] and UDP-N-acetyl-alpha-D-glucosamine
Step 1 of 6: acyl-[acyl-carrier-protein]--UDP-N-acetylglucosamine O-acyltransferase (EC 2.3.1.129). Genes: lpxA (AWB76_02630, A0A158AM15)
  a (3R)-hydroxyacyl-[ACP] + UDP-N-acetyl-alpha-D-glucosamine = a UDP-3-O-[(3R)-3-hydroxyacyl]-N-acetyl-alpha-D-glucosamine + holo-[ACP] [RHEA:67812]
Step 2 of 6: UDP-3-O-acyl-N-acetylglucosamine deacetylase (EC 3.5.1.108). Genes: lpxC (AWB76_06940, A0A158DGY3)
  a UDP-3-O-[(3R)-3-hydroxyacyl]-N-acetyl-alpha-D-glucosamine + H2O = a UDP-3-O-[(3R)-3-hydroxyacyl]-alpha-D-glucosamine + acetate [RHEA:67816]
Step 4 of 6: UDP-2,3-diacylglucosamine diphosphatase (EC 3.6.1.54). Genes: lpxH (AWB76_04405, A0A158BLT8)
  UDP-2-N,3-O-bis[(3R)-3-hydroxytetradecanoyl]-alpha-D-glucosamine + H2O = 2-N,3-O-bis[(3R)-3-hydroxytetradecanoyl]-alpha-D-glucosaminyl 1-phosphate + UMP + 2 H(+) [RHEA:25213]
Step 6 of 6: tetraacyldisaccharide 4'-kinase (EC 2.7.1.130). Genes: lpxK (AWB76_05061, A0A158C3M4)
  a lipid A disaccharide + ATP = a lipid IVA + ADP + H(+) [RHEA:67840]
